Organism: Pseudonocardia benzenivorans CB1190. Proteins placed by automatic annotation (unreviewed entries).

Sub-pathway: L-methionine from S-methyl-5-thio-alpha-D-ribose 1-phosphate
Step 1 of 6: S-methyl-5-thioribose-1-phosphate isomerase (EC 5.3.1.23). Genes: mtnA (Psed_0637, F4CTU1)
  5-(methylsulfanyl)-alpha-D-ribose 1-phosphate = 5-(methylsulfanyl)-D-ribulose 1-phosphate [RHEA:19989]

Pathway: L-methionine biosynthesis via salvage pathway (amino-acid biosynthesis) in Pseudonocardia benzenivorans CB1190.
